# Cytoskeleton organisation > microfilament network > actin polymerisation > SCAR/WAVE ARP2/3-activating complex > component SCAR

Organism: Aquilegia oxysepala
Source: MapMan bin assignment (PLAZA 5.0)

Genes assigned to this bin (3):
- Aqoxy4G02181
- Aqoxy1G02062
- Aqoxy4G00343

Identifier: 20.2.2.2.4
Parent bin: Cytoskeleton organisation > microfilament network > actin polymerisation > SCAR/WAVE ARP2/3-activating complex
